Organism: Lotus japonicus
Source: MapMan bin assignment (MapMan store resource 543)

Component (4):
lotjagi1g1v0637500, lotjagi2g1v0218100, lotjagi5g1v0015400, lotjagi2g1v0182000

GTPase component (1):
lotjagi4g1v0461900

MapMan bin: RNA processing > RNA homeostasis > NMD Nonsense-Mediated Decay > eRF1-eRF3 aberrant mRNA detection complex
Identifier: 16.4.6.1
Parent bin: RNA processing > RNA homeostasis > NMD Nonsense-Mediated Decay
Child terms with annotated genes: RNA processing > RNA homeostasis > NMD Nonsense-Mediated Decay > eRF1-eRF3 aberrant mRNA detection complex > component eRF1 (4); RNA processing > RNA homeostasis > NMD Nonsense-Mediated Decay > eRF1-eRF3 aberrant mRNA detection complex > GTPase component eRF3 (1)
